A KEGG organism pathway
Organism: Dactylosporangium fulvum (Prokaryotes > Bacteria > Actinomycetota > Dactylosporangium)
The steps and any description are KEGG's general ones. This genome's genes are matched to them by orthology.

Reaction sequence 1:
1) D-Fructose 6-phosphate => D-Glucosamine 6-phosphate. L-Glutamine + D-Fructose 6-phosphate <=> L-Glutamate + D-Glucosamine 6-phosphate (R00768, EC 2.6.1.16). Catalysed by glutamine---fructose-6-phosphate transaminase (isomerizing): Dfulv_05885, glmS (Dfulv_44165).
2) D-Glucosamine 6-phosphate <=> alpha-D-Glucosamine 1-phosphate. alpha-D-Glucosamine 1-phosphate <=> D-Glucosamine 6-phosphate (R02060, EC 5.4.2.10). Catalysed by phosphoglucosamine mutase: glmM (Dfulv_44175).
3) alpha-D-Glucosamine 1-phosphate => N-Acetyl-alpha-D-glucosamine 1-phosphate. Acetyl-CoA + alpha-D-Glucosamine 1-phosphate <=> CoA + N-Acetyl-alpha-D-glucosamine 1-phosphate (R05332, EC 2.3.1.157). Catalysed by bifunctional UDP-N-acetylglucosamine pyrophosphorylase / glucosamine-1-phosphate N-acetyltransferase: glmU (Dfulv_04935).
4) N-Acetyl-alpha-D-glucosamine 1-phosphate => UDP-N-acetyl-alpha-D-glucosamine. UTP + N-Acetyl-alpha-D-glucosamine 1-phosphate <=> Diphosphate + UDP-N-acetyl-alpha-D-glucosamine (R00416, EC 2.7.7.23). Catalysed by bifunctional UDP-N-acetylglucosamine pyrophosphorylase / glucosamine-1-phosphate N-acetyltransferase: glmU.
5) UDP-N-acetyl-alpha-D-glucosamine => UDP-N-acetyl-3-(1-carboxyvinyl)-D-glucosamine. Phosphoenolpyruvate + UDP-N-acetyl-alpha-D-glucosamine <=> UDP-N-acetyl-3-(1-carboxyvinyl)-D-glucosamine + Orthophosphate (R00660, EC 2.5.1.7). Catalysed by UDP-N-acetylglucosamine 1-carboxyvinyltransferase: murA (Dfulv_06825), murA (Dfulv_39630).
6) UDP-N-acetyl-3-(1-carboxyvinyl)-D-glucosamine => UDP-N-acetylmuramate. UDP-N-acetylmuramate + NAD+ <=> UDP-N-acetyl-3-(1-carboxyvinyl)-D-glucosamine + NADH + H+ (R03191, EC 1.3.1.98). Catalysed by UDP-N-acetylmuramate dehydrogenase: Dfulv_04045. Alternatively: UDP-N-acetylmuramate + NADP+ <=> UDP-N-acetyl-3-(1-carboxyvinyl)-D-glucosamine + NADPH + H+ (R03192, EC 1.3.1.98). Catalysed by UDP-N-acetylmuramate dehydrogenase: Dfulv_04045.

Reaction sequence 2:
1) alpha-D-Glucose => alpha-D-Glucose 6-phosphate. ATP + alpha-D-Glucose <=> ADP + alpha-D-Glucose 6-phosphate (R01786, EC 2.7.1.2). Catalysed by glucokinase: Dfulv_03230, Dfulv_09195, Dfulv_33950, Dfulv_39410. Alternatively: Polyphosphate + alpha-D-Glucose <=> Polyphosphate + alpha-D-Glucose 6-phosphate (R02189, EC 2.7.1.63). Catalysed by polyphosphate glucokinase: Dfulv_25445, Dfulv_30420.
2) alpha-D-Glucose 6-phosphate <=> D-Glucose 1-phosphate. D-Glucose 1-phosphate <=> alpha-D-Glucose 6-phosphate (R00959, EC 5.4.2.2). Catalysed by phosphoglucomutase: pgm (Dfulv_24690).
3) D-Glucose 1-phosphate <=> UDP-glucose. UTP + D-Glucose 1-phosphate <=> Diphosphate + UDP-glucose (R00289, EC 2.7.7.9). Catalysed by UTP--glucose-1-phosphate uridylyltransferase: Dfulv_04685.

Reaction sequence 3:
1) D-Fructose 6-phosphate <=> D-Mannose 6-phosphate. D-Mannose 6-phosphate <=> D-Fructose 6-phosphate (R00772, EC 5.3.1.8). Catalysed by mannose-6-phosphate isomerase: manA (Dfulv_43180).
2) D-Mannose 6-phosphate <=> D-Mannose 1-phosphate (R01818, EC 5.4.2.8). Catalysed by phosphomannomutase: Dfulv_05160, Dfulv_43200.
3) D-Mannose 1-phosphate <=> GDP-mannose. GTP + D-Mannose 1-phosphate <=> Diphosphate + GDP-mannose (R00885, EC 2.7.7.13). Catalysed by mannose-1-phosphate guanylyltransferase: Dfulv_43325.

Reaction sequence 4:
1) alpha-D-Galactose => alpha-D-Galactose 1-phosphate. ATP + alpha-D-Galactose <=> ADP + alpha-D-Galactose 1-phosphate (R01092, EC 2.7.1.6). Catalysed by galactokinase: galK (Dfulv_40275).
2) alpha-D-Galactose 1-phosphate <=> UDP-alpha-D-galactose. UDP-glucose + alpha-D-Galactose 1-phosphate <=> D-Glucose 1-phosphate + UDP-alpha-D-galactose (R00955, EC 2.7.7.12). Catalysed by UDPglucose--hexose-1-phosphate uridylyltransferase: galT (Dfulv_40270).

Further reactions:
* UDP-glucose => UDP-glucuronate. UDP-glucose + H2O + 2 NAD+ <=> UDP-glucuronate + 2 NADH + 2 H+ (R00286, EC 1.1.1.22). Catalysed by UDPglucose 6-dehydrogenase: Dfulv_43445.
* UDP-glucose <=> UDP-alpha-D-galactose (R00291, EC 5.1.3.2). Catalysed by UDP-glucose 4-epimerase: Dfulv_02975, Dfulv_04205, galE (Dfulv_04280), galE (Dfulv_04990), Dfulv_15545.
* UDP-N-acetyl-alpha-D-glucosamine <=> UDP-N-acetyl-D-mannosamine (R00420, EC 5.1.3.14). Catalysed by UDP-N-acetylglucosamine 2-epimerase (non-hydrolysing): wecB (Dfulv_10690).
* Chitin => N-Acetyl-D-glucosamine. Chitin + H2O <=> N-Acetyl-D-glucosamine + Chitin (R01206, EC 3.2.1.14). Catalysed by chitinase: Dfulv_04610, Dfulv_24145, Dfulv_25615, Dfulv_31010, Dfulv_33400, Dfulv_45720.
* N-Acetyl-D-mannosamine 6-phosphate <=> N-Acetyl-D-glucosamine 6-phosphate. N-Acetyl-D-glucosamine 6-phosphate <=> N-Acetyl-D-mannosamine 6-phosphate (R02087, EC 5.1.3.9). Catalysed by N-acylglucosamine-6-phosphate 2-epimerase: Dfulv_09190.
* N-Acetyl-D-glucosamine 6-phosphate => D-Glucosamine 6-phosphate. N-Acetyl-D-glucosamine 6-phosphate + H2O <=> D-Glucosamine 6-phosphate + Acetate (R02059, EC 3.5.1.25). Catalysed by N-acetylglucosamine-6-phosphate deacetylase: nagA (Dfulv_03225).
* D-Glucosaminide => D-Glucosamine. D-Glucosamine + D-Glucosaminide <=> D-Glucosaminide + H2O (R01966, EC 3.2.1.165). Catalysed by exo-1,4-beta-D-glucosaminidase: Dfulv_32370.
* Chitin => Chitobiose. Chitin + H2O <=> Chitobiose + Chitin (R02334, EC 3.2.1.14). Catalysed by chitinase: Dfulv_04610, Dfulv_24145, Dfulv_25615, Dfulv_31010, Dfulv_33400, Dfulv_45720.
* Chitobiose => N-Acetyl-D-glucosamine. Chitobiose + H2O <=> 2 N-Acetyl-D-glucosamine (R00022, EC 3.2.1.52). Catalysed by beta-N-acetylhexosaminidase: Dfulv_07115, Dfulv_45580; hexosaminidase: Dfulv_20540.
* N-Acetylmuramic acid 6-phosphate <=> N-Acetyl-D-glucosamine 6-phosphate. (R)-Lactate + N-Acetyl-D-glucosamine 6-phosphate <=> N-Acetylmuramic acid 6-phosphate + H2O (R08555, EC 4.2.1.126). Catalysed by N-acetylmuramic acid 6-phosphate etherase: murQ (Dfulv_12820).
* alpha-D-Glucose 6-phosphate <=> beta-D-Fructose 6-phosphate (R02740, EC 5.3.1.9). Catalysed by glucose-6-phosphate isomerase: Dfulv_09590, pgi (Dfulv_26515); glucose-6-phosphate isomerase, archaeal: Dfulv_22570.
* alpha-D-Glucose 6-phosphate <=> D-Fructose 6-phosphate (R13199, EC 5.3.1.9). Catalysed by glucose-6-phosphate isomerase: Dfulv_09590, pgi; glucose-6-phosphate isomerase, archaeal: Dfulv_22570.
* D-Glucose 1-phosphate <=> ADP-glucose. ATP + D-Glucose 1-phosphate <=> Diphosphate + ADP-glucose (R00948, EC 2.7.7.27). Catalysed by glucose-1-phosphate adenylyltransferase: glgC (Dfulv_18140).
* D-Glucose 1-phosphate <=> CDP-glucose. CTP + D-Glucose 1-phosphate <=> Diphosphate + CDP-glucose (R00956, EC 2.7.7.33). Catalysed by glucose-1-phosphate cytidylyltransferase: Dfulv_07005.
* D-Glucose 1-phosphate => dTDP-glucose. dTTP + D-Glucose 1-phosphate <=> Diphosphate + dTDP-glucose (R02328, EC 2.7.7.24). Catalysed by glucose-1-phosphate thymidylyltransferase: rfbA (Dfulv_17845).

The pathway described above: Amino sugar and nucleotide sugar metabolism - Dactylosporangium fulvum
KEGG pathway dfu00520
Class: Metabolism > Glycan biosynthesis and metabolism

Modules complete in this genome:
* UDP-Glc biosynthesis, Glc => UDP-Glc (M00549)
* UDP-Gal biosynthesis, Gal => UDP-Gal (M00554)
* UDP-GlcNAc biosynthesis, prokaryotes, Fru-6P => UDP-GlcNAc (M00909)
* UDP-MurNAc biosynthesis, Fru-6P => UDP-MurNAc (M00995)
* GDP-Man biosynthesis, Fru-6P => GDP-Man (M01000)
